MapMan bin: 12 > 2 > 3 > 4 > 1
Species: Solanum tuberosum
Database: MapMan bin assignment (Mercator4 v7, UniTato)
Identifier: 12.2.3.4.1
Parent bin: Cell division > cell cycle organisation > chromosome segregation > chromosome passenger complex (CPC)

Genes assigned to this bin (3):
- LOC102588319 (serine/threonine-protein kinase Aurora-3-like)
- Soltu.DM.04G005830
- Sotub11g017420
